Organism: Ignicoccus islandicus DSM 13165. Proteins placed by automatic annotation (unreviewed entries).

Sub-pathway: CoA from (R)-pantothenate
Step 3 of 5: phosphopantothenoylcysteine decarboxylase (EC 4.1.1.36); phosphopantothenate--cysteine ligase (CTP) (EC 6.3.2.5). Genes: coaBC (EYM_03765, A0A0U3F7S8)
  N-[(R)-4-phosphopantothenoyl]-L-cysteine + H(+) = (R)-4'-phosphopantetheine + CO2 [RHEA:16793]
  (R)-4'-phosphopantothenate + L-cysteine + CTP = N-[(R)-4-phosphopantothenoyl]-L-cysteine + CMP + diphosphate + H(+) [RHEA:19397]

Not placed at a step:
Member: 3-methyl-2-oxobutanoate hydroxymethyltransferase (EC 2.1.2.11). Genes: panB (EYM_04465, A0A0U2WLF0)
  (6R)-5,10-methylene-5,6,7,8-tetrahydrofolate + 3-methyl-2-oxobutanoate + H2O = 2-dehydropantoate + (6S)-5,6,7,8-tetrahydrofolate [RHEA:11824]
Member: 4-phosphopantoate--beta-alanine ligase (EC 6.3.2.36). Genes: EYM_02255 (A0A0U2U5V0)
  (R)-4-phosphopantoate + beta-alanine + ATP = (R)-4'-phosphopantothenate + AMP + diphosphate + H(+) [RHEA:27930]
Member: GTP-dependent dephospho-CoA kinase (EC 2.7.1.237). Genes: EYM_05595 (A0A0U2M9W2)
  3'-dephospho-CoA + GTP = GDP + CoA + H(+) [RHEA:61156]

Pathway: coenzyme A biosynthesis (cofactor biosynthesis) in Ignicoccus islandicus DSM 13165.
